Pyrimidine metabolism - Staphylococcus ureilyticus
KEGG pathway sury00240
Organism: Staphylococcus ureilyticus (Prokaryotes > Bacteria > Bacilli > Staphylococcus)
The steps and any description are KEGG's general ones. This genome's genes are matched to them by orthology.
Class: Metabolism > Nucleotide metabolism

Pyrimidine deoxyribonucleotide biosynthesis, UDP => dTTP (module M00938, complete in this genome):
(1) UDP => dUDP. dUDP + Thioredoxin disulfide + H2O <=> Thioredoxin + UDP (R02018, EC 1.17.4.1). Catalysed by ribonucleoside-diphosphate reductase alpha chain: nrdE (MUA21_02330); ribonucleoside-diphosphate reductase beta chain: nrdF (MUA21_02335).
(2) dUDP <=> dUTP. ATP + dUDP <=> ADP + dUTP (R02331, EC 2.7.4.6). Catalysed by nucleoside-diphosphate kinase: ndk (MUA21_06110).
(3) dUTP => dUMP. dUTP + H2O <=> dUMP + Diphosphate (R02100, EC 3.6.1.23). Catalysed by dUTP diphosphatase: MUA21_05260.
(4) dUMP => dTMP. dUMP + 5,10-Methylenetetrahydrofolate <=> Dihydrofolate + dTMP (R02101, EC 2.1.1.45). Catalysed by thymidylate synthase: MUA21_05935.
(5) dTMP => dTDP. ATP + dTMP <=> ADP + dTDP (R02094, EC 2.7.4.9). Catalysed by dTMP kinase: tmk (MUA21_00830).
(6) dTDP <=> dTTP. ATP + dTDP <=> ADP + dTTP (R02093, EC 2.7.4.6). Catalysed by nucleoside-diphosphate kinase: ndk.

Pyrimidine ribonucleotide biosynthesis, UMP => UDP/UTP,CDP/CTP (module M00052, complete in this genome):
(1) UMP <=> UDP. ATP + UMP <=> ADP + UDP (R00158, EC 2.7.4.22). Catalysed by uridylate kinase: pyrH (MUA21_04705).
(2) UDP <=> UTP. ATP + UDP <=> ADP + UTP (R00156, EC 2.7.4.6). Catalysed by nucleoside-diphosphate kinase: ndk.
(3) UTP => CTP. ATP + UTP + Ammonia <=> ADP + Orthophosphate + CTP (R00571, EC 6.3.4.2). Catalysed by CTP synthase: MUA21_08890. Alternatively: ATP + UTP + L-Glutamine + H2O <=> ADP + Orthophosphate + CTP + L-Glutamate (R00573, EC 6.3.4.2). Catalysed by CTP synthase: MUA21_08890.
(4) CTP <=> CDP. ATP + CDP <=> ADP + CTP (R00570, EC 2.7.4.6). Catalysed by nucleoside-diphosphate kinase: ndk.

Deoxyribonucleotide biosynthesis, ADP/GDP/CDP/UDP => dATP/dGTP/dCTP/dUTP (module M00053, complete in this genome):
(1) ADP => dADP. dADP + Thioredoxin disulfide + H2O <=> Thioredoxin + ADP (R02017, EC 1.17.4.1). Catalysed by ribonucleoside-diphosphate reductase alpha chain: nrdE; ribonucleoside-diphosphate reductase beta chain: nrdF.
(2) dADP => dATP. ATP + dADP <=> ADP + dATP (R01137, EC 2.7.4.6). Catalysed by nucleoside-diphosphate kinase: ndk.
(3) New starting compound: GDP => dGDP. dGDP + Thioredoxin disulfide + H2O <=> GDP + Thioredoxin (R02019, EC 1.17.4.1). Catalysed by ribonucleoside-diphosphate reductase alpha chain: nrdE; ribonucleoside-diphosphate reductase beta chain: nrdF.
(4) dGDP => dGTP. ATP + dGDP <=> ADP + dGTP (R01857, EC 2.7.4.6). Catalysed by nucleoside-diphosphate kinase: ndk.
(5) New starting compound: CDP => dCDP. dCDP + Thioredoxin disulfide + H2O <=> Thioredoxin + CDP (R02024, EC 1.17.4.1). Catalysed by ribonucleoside-diphosphate reductase alpha chain: nrdE; ribonucleoside-diphosphate reductase beta chain: nrdF.
(6) dCDP <=> dCTP. ATP + dCDP <=> ADP + dCTP (R02326, EC 2.7.4.6). Catalysed by nucleoside-diphosphate kinase: ndk.
(7) New starting compound: UDP => dUDP. Reaction R02018 (nrdE, nrdF), as in step 1 of module M00938.
(8) dUDP <=> dUTP. Reaction R02331 (ndk), as in step 2 of module M00938.

De novo pyrimidine biosynthesis, glutamine (+ PRPP) => UMP (module M00051, partly present):
(1) L-Glutamine => Carbamoyl phosphate. 2 ATP + L-Glutamine + HCO3- + H2O <=> 2 ADP + Orthophosphate + L-Glutamate + Carbamoyl phosphate (R00575, EC 6.3.5.5). Catalysed by carbamoyl-phosphate synthase large subunit: carB (MUA21_04395); carbamoyl-phosphate synthase small subunit: MUA21_04390.
(2) Carbamoyl phosphate => N-Carbamoyl-L-aspartate. Carbamoyl phosphate + L-Aspartate <=> Orthophosphate + N-Carbamoyl-L-aspartate (R01397, EC 2.1.3.2). Catalysed by aspartate carbamoyltransferase catalytic subunit: MUA21_04380.
(3) N-Carbamoyl-L-aspartate <=> (S)-Dihydroorotate. (S)-Dihydroorotate + H2O <=> N-Carbamoyl-L-aspartate (R01993, EC 3.5.2.3). Catalysed by dihydroorotase: MUA21_04385.
(4) (S)-Dihydroorotate <=> Orotate. (S)-Dihydroorotate + Fumarate <=> Orotate + Succinate (R01867, EC 1.3.98.1). Catalysed by dihydroorotate dehydrogenase (fumarate): MUA21_11220.
(5) Orotate + 5-Phospho-alpha-D-ribose 1-diphosphate <=> Orotidine 5'-phosphate. Orotidine 5'-phosphate + Diphosphate <=> Orotate + 5-Phospho-alpha-D-ribose 1-diphosphate (R01870, EC 2.4.2.10). Catalysed by orotate phosphoribosyltransferase: pyrE (MUA21_04405).
(6) Orotidine 5'-phosphate => UMP. Orotidine 5'-phosphate <=> UMP + CO2 (R00965, EC 4.1.1.23). Catalysed by orotidine-5'-phosphate decarboxylase: pyrF (MUA21_04400).

Further reactions:
* Uracil => UMP. UMP + Diphosphate <=> Uracil + 5-Phospho-alpha-D-ribose 1-diphosphate (R00966, EC 2.4.2.9). Catalysed by uracil phosphoribosyltransferase: upp (MUA21_08815); pyrimidine operon attenuation protein / uracil phosphoribosyltransferase: pyrR (MUA21_04370).
* Uridine => UMP. ATP + Uridine <=> ADP + UMP (R00964, EC 2.7.1.48). Catalysed by uridine kinase: udk (MUA21_06760).
* Uracil <=> Pseudouridine 5'-phosphate. Uracil + D-Ribose 5-phosphate <=> Pseudouridine 5'-phosphate + H2O (R01055, EC 4.2.1.70). Catalysed by pseudouridylate synthase: MUA21_11475.
* Uridine => UMP. UTP + Uridine <=> UDP + UMP (R00967). Catalysed by uridine kinase: udk.
* Uridine => UMP. GTP + Uridine <=> GDP + UMP (R00968, EC 2.7.1.48). Catalysed by uridine kinase: udk.
* Uridine => UMP. ITP + Uridine <=> IDP + UMP (R00970). Catalysed by uridine kinase: udk.
* Uridine <=> Uracil. Uridine + Orthophosphate <=> Uracil + alpha-D-Ribose 1-phosphate (R01876, EC 2.4.2.2). Catalysed by pyrimidine-nucleoside phosphorylase: MUA21_08945.
* Uridine => UMP. dGTP + Uridine <=> dGDP + UMP (R01880). Catalysed by uridine kinase: udk.
* Uridine => UMP. dTTP + Uridine <=> dTDP + UMP (R02097). Catalysed by uridine kinase: udk.
* Uridine => UMP. dCTP + Uridine <=> dCDP + UMP (R02327). Catalysed by uridine kinase: udk.
* Uridine => UMP. dUTP + Uridine <=> dUDP + UMP (R02332). Catalysed by uridine kinase: udk.
* dUMP => dUDP. ATP + dUMP <=> ADP + dUDP (R02098, EC 2.7.4.9). Catalysed by dTMP kinase: tmk.
* Deoxyuridine => dUMP. ATP + Deoxyuridine <=> ADP + dUMP (R02099, EC 2.7.1.21). Catalysed by thymidine kinase: MUA21_08850.
* Deoxyuridine <=> Uracil. Deoxyuridine + Orthophosphate <=> Uracil + 2-Deoxy-D-ribose 1-phosphate (R02484, EC 2.4.2.2). Catalysed by pyrimidine-nucleoside phosphorylase: MUA21_08945.
* Thymidine => dTMP. ATP + Thymidine <=> ADP + dTMP (R01567, EC 2.7.1.21). Catalysed by thymidine kinase: MUA21_08850.
* Thymidine <=> Thymine + 2-Deoxy-D-ribose 1-phosphate. Thymidine + Orthophosphate <=> Thymine + 2-Deoxy-D-ribose 1-phosphate (R01570, EC 2.4.2.2). Catalysed by pyrimidine-nucleoside phosphorylase: MUA21_08945.
* Cytosine => Uracil. Cytosine + H2O <=> Uracil + Ammonia (R00974, EC 3.5.4.1). Catalysed by cytosine/creatinine deaminase: MUA21_00595.
* Cytosine <=> Cytidine. Cytidine + Orthophosphate <=> Cytosine + alpha-D-Ribose 1-phosphate (R02296, EC 2.4.2.2). Catalysed by pyrimidine-nucleoside phosphorylase: MUA21_08945.
* Cytidine => CMP. ATP + Cytidine <=> ADP + CMP (R00513, EC 2.7.1.48). Catalysed by uridine kinase: udk.
* Cytidine => CMP. UTP + Cytidine <=> UDP + CMP (R00516). Catalysed by uridine kinase: udk.
* CMP <=> CDP. ATP + CMP <=> ADP + CDP (R00512, EC 2.7.4.25). Catalysed by CMP/dCMP kinase: cmk (MUA21_06150).
* dCMP => dUMP. dCMP + H2O <=> dUMP + Ammonia (R01663, EC 3.5.4.12). Catalysed by dCMP deaminase: MUA21_06670.
* Deoxycytidine => dCMP. ATP + Deoxycytidine <=> ADP + dCMP (R01666, EC 2.7.1.74). Catalysed by deoxyadenosine/deoxycytidine kinase: MUA21_01445.
* dCMP <=> dCDP. ATP + dCMP <=> ADP + dCDP (R01665, EC 2.7.4.25). Catalysed by CMP/dCMP kinase: cmk.
* 2'-Deoxy-5-hydroxymethylcytidine-5'-diphosphate => 2'-Deoxy-5-hydroxymethylcytidine-5'-triphosphate. 2'-Deoxy-5-hydroxymethylcytidine-5'-diphosphate + ATP <=> 2'-Deoxy-5-hydroxymethylcytidine-5'-triphosphate + ADP (R00139, EC 2.7.4.6). Catalysed by nucleoside-diphosphate kinase: ndk.
* Deoxycytidine => Deoxyuridine. Deoxycytidine + H2O <=> Deoxyuridine + Ammonia (R02485, EC 3.5.4.5). Catalysed by cytidine deaminase: cdd (MUA21_06570).
* Cytidine => CMP. GTP + Cytidine <=> GDP + CMP (R00517, EC 2.7.1.48). Catalysed by uridine kinase: udk.
* Cytidine => CMP. dATP + Cytidine <=> dADP + CMP (R01548). Catalysed by uridine kinase: udk.
* Cytidine => Uridine. Cytidine + H2O <=> Uridine + Ammonia (R01878, EC 3.5.4.5). Catalysed by cytidine deaminase: cdd.
* Cytidine => CMP. dGTP + Cytidine <=> dGDP + CMP (R02091). Catalysed by uridine kinase: udk.
* Cytidine => CMP. dCTP + Cytidine <=> dCDP + CMP (R02371). Catalysed by uridine kinase: udk.
* Cytidine => CMP. dUTP + Cytidine <=> dUDP + CMP (R02372). Catalysed by uridine kinase: udk.
* 5-Methylcytosine => Thymine. 5-Methylcytosine + H2O <=> Thymine + Ammonia (R01411, EC 3.5.4.1). Catalysed by cytosine/creatinine deaminase: MUA21_00595.
* 2',3'-Cyclic UMP => 3'-UMP. 2',3'-Cyclic UMP + H2O <=> 3'-UMP (R03538, EC 3.1.4.16). Catalysed by 2',3'-cyclic-nucleotide 2'-phosphodiesterase / 3'-nucleotidase: MUA21_03655; 2',3'-cyclic-nucleotide 2'-phosphodiesterase: MUA21_04865.
* 3'-UMP => Uridine. 3'-UMP + H2O <=> Uridine + Orthophosphate (R01877, EC 3.1.3.6). Catalysed by 2',3'-cyclic-nucleotide 2'-phosphodiesterase / 3'-nucleotidase: MUA21_03655.
* 2',3'-Cyclic CMP => 3'-CMP. 2',3'-Cyclic CMP + H2O <=> 3'-CMP (R03929, EC 3.1.4.16). Catalysed by 2',3'-cyclic-nucleotide 2'-phosphodiesterase / 3'-nucleotidase: MUA21_03655; 2',3'-cyclic-nucleotide 2'-phosphodiesterase: MUA21_04865.
* 3'-CMP => Cytidine. 3'-CMP + H2O <=> Cytidine + Orthophosphate (R02370, EC 3.1.3.6). Catalysed by 2',3'-cyclic-nucleotide 2'-phosphodiesterase / 3'-nucleotidase: MUA21_03655.

Modules complete in this genome:
* Pyrimidine ribonucleotide biosynthesis, UMP => UDP/UTP,CDP/CTP (M00052)
* Deoxyribonucleotide biosynthesis, ADP/GDP/CDP/UDP => dATP/dGTP/dCTP/dUTP (M00053)
* Pyrimidine deoxyribonucleotide biosynthesis, UDP => dTTP (M00938)
